EMBL GEMs Burkholderia mallei ATCC 23344: TCA cycle
Organism: Burkholderia mallei ATCC 23344
3 reactions and 3 genes.
The model file names no subsystems; reactions are grouped by the subsystem or pathway that their identifiers have in BiGG, VMH, KEGG or MetaCyc, so a group may be only a fragment of its pathway.

reaction | equation | compartment | EC | gene rule | PMID
PC: Pyruvate carboxylase | ATP + Bicarbonate + Pyruvate => ADP + H+ + Oxaloacetate + Phosphate | cytosol | 6.4.1.1 | YP_106423.1 | -
PDHcr: Pyruvate dehydrogenase (dihydrolipoamide dehydrogenase) reversible | Nicotinamide adenine dinucleotide + Dihydrolipoamide => H+ + Nicotinamide adenine dinucleotide - reduced + Lipoamide | cytosol | 1.8.1.4 | YP_102749.1 | -
AKGDa: Oxoglutarate dehydrogenase (lipoamide) | 2-Oxoglutarate + H+ + Lipoamide <=> CO2 + S Succinyldihydrolipoamide | cytosol | 1.2.4.2 | YP_102751.1 | -